Fatty Acid Metabolism in Bifidobacterium commune R 52791
Subsystem of EMBL GEMs Bifidobacterium commune R 52791, a genome-scale metabolic model of Bifidobacterium commune R 52791. It holds 3 reactions.
The model file names no subsystems; reactions are grouped by the subsystem or pathway that their identifiers have in BiGG, VMH, KEGG or MetaCyc, so a group may be only a fragment of its pathway.

reaction | equation | compartment | EC | gene rule | PMID
Fatty acid synthase  n C120 | Decanoate (n-C10:0) + 3 H+ + Malonyl-CoA + 2 NADPH => CO2 + CoA + Dodecanoate (n-C12:0) + H2O + 2 NADP+ | cytosol | 2.3.1.85 | - | -
Fatty acid synthase  n C140 | Dodecanoate (n-C12:0) + 3 H+ + Malonyl-CoA + 2 NADPH => CO2 + CoA + H2O + 2 NADP+ + Tetradecanoate (n-C14:0) | cytosol | 2.3.1.85 | - | -
Fatty acid oxidation (tetradecanoate) | ATP + 7 CoA + 6 FAD + 6 H2O + 6 NAD+ + Tetradecanoate (n-C14:0) => 7 Acetyl-CoA + AMP + 6 FADH2 + 6 H+ + 6 NADH + Diphosphate | cytosol | - | - | -